Organism: Streptomyces afghaniensis 772. Proteins placed by automatic annotation (unreviewed entries).

Member: glucosamine-1-phosphate N-acetyltransferase (EC 2.3.1.157); UDP-N-acetylglucosamine diphosphorylase (EC 2.7.7.23). Genes: glmU (STAFG_2666, S4MUB4)
  alpha-D-glucosamine 1-phosphate + acetyl-CoA = N-acetyl-alpha-D-glucosamine 1-phosphate + CoA + H(+) [RHEA:13725]
  N-acetyl-alpha-D-glucosamine 1-phosphate + UTP + H(+) = UDP-N-acetyl-alpha-D-glucosamine + diphosphate [RHEA:13509]

Pathway: LPS lipid A biosynthesis (bacterial outer membrane biogenesis) in Streptomyces afghaniensis 772.
